MapMan bin: Lipid metabolism > sphingolipid metabolism > complex sphingolipid biosynthesis > glycosylinositol phosphorylceramide (GIPC) biosynthesis > GIPC mannosyltransferase (GMT1)
Species: Cucumis sativus
Database: MapMan bin assignment (MapMan store resource 536)
Identifier: 5.4.3.3.3
Parent bin: Lipid metabolism > sphingolipid metabolism > complex sphingolipid biosynthesis > glycosylinositol phosphorylceramide (GIPC) biosynthesis

Genes assigned to this bin (1):
- csav3_5g008970
